Valine, leucine and isoleucine degradation in unclassified Odoribacteraceae (metagenomic species pangenome msp_1870)
Subsystem of Gut microbiome atlas model msp_1870, a genome-scale metabolic model of unclassified Odoribacteraceae (metagenomic species pangenome msp_1870). It holds 7 reactions.
The model file names no subsystems; reactions are grouped by the subsystem or pathway that their identifiers have in BiGG, VMH, KEGG or MetaCyc, so a group may be only a fragment of its pathway.

1. (R)-2-Methyl-3-oxopropanoyl-CoA CoA-carbonylmutase (rxn00602), EC 5.4.99.2
   L-methylmalonyl-CoA <-> Succinyl-CoA  (cytosol)

2. L-Leucine:2-oxoglutarate aminotransferase (rxn00806), EC 2.6.1.42, 2.6.1.6, 2.6.1.67
   2-Oxoglutarate + L-Leucine <-> L-Glutamate + 4MOP  (cytosol)

3. L-Valine:2-oxoglutarate aminotransferase (rxn00903), EC 2.6.1.42, 2.6.1.6
   2-Oxoglutarate + L-Valine <-> L-Glutamate + 3-Methyl-2-oxobutanoate  (cytosol)

4. L-Isoleucine:2-oxoglutarate aminotransferase (rxn01575), EC 2.6.1.42
   2-Oxoglutarate + L-Isoleucine <-> L-Glutamate + 3MOP  (cytosol)

5. Propanoyl-CoA:carbon-dioxide ligase (ADP-forming) (rxn01355), EC 6.4.1.3
   ATP + Propionyl-CoA + H2CO3 -> ADP + Phosphate + H+ + D-methylmalonyl-CoA  (cytosol)

6. 3-Methylbutanoyl-CoA:(acceptor) 2,3-oxidoreductase (rxn02866), EC 1.3.99.3, 1.3.99.10
   FADH2 + Dimethylacryloyl-CoA -> FAD + Isovaleryl-CoA  (cytosol)

7. 3-Methylcrotonoyl-CoA:carbon-dioxide ligase (ADP-forming) (rxn02889), EC 6.4.1.4
   ATP + H2CO3 + Dimethylacryloyl-CoA <-> ADP + Phosphate + H+ + 3-Methylglutaconyl-CoA  (cytosol)